L-isoleucine biosynthesis in Methanobacterium lacus

Class: Amino-acid biosynthesis. Proteins placed by automatic annotation (unreviewed entries).

Sub-pathway: 2-oxobutanoate from pyruvate
Step 1 of 3: (R)-citramalate synthase (EC 2.3.3.21). Genes: cimA (Metbo_2364, F0T670)
  pyruvate + acetyl-CoA + H2O = (3R)-citramalate + CoA + H(+) [RHEA:19045]

Sub-pathway: L-isoleucine from 2-oxobutanoate
Step 1 of 4: acetolactate synthase (EC 2.2.1.6). Genes: Metbo_0092 (F0T7B6), Metbo_0093 (F0T7B7)
  2 pyruvate + H(+) = (2S)-2-acetolactate + CO2 [RHEA:25249]
Step 2 of 4: ketol-acid reductoisomerase (NADP(+)) (EC 1.1.1.86); ketol-acid reductoisomerase [NAD(P)(+)] (EC 1.1.1.383); ketol-acid reductoisomerase (NAD(+)) (EC 1.1.1.382). Genes: ilvC (Metbo_0094, F0T7B8)
  (2R)-2,3-dihydroxy-3-methylbutanoate + NADP(+) = (2S)-2-acetolactate + NADPH + H(+) [RHEA:22068]
  (2R,3R)-2,3-dihydroxy-3-methylpentanoate + NADP(+) = (S)-2-ethyl-2-hydroxy-3-oxobutanoate + NADPH + H(+) [RHEA:13493]
  (2R)-2,3-dihydroxy-3-methylbutanoate + NAD(+) = (2S)-2-acetolactate + NADH + H(+) [RHEA:30627]
Step 3 of 4: dihydroxy-acid dehydratase (EC 4.2.1.9). Genes: ilvD (Metbo_0087, F0T7B1)
  (2R,3R)-2,3-dihydroxy-3-methylpentanoate = (S)-3-methyl-2-oxopentanoate + H2O [RHEA:27694]
  (2R)-2,3-dihydroxy-3-methylbutanoate = 3-methyl-2-oxobutanoate + H2O [RHEA:24809]
Step 4 of 4: branched-chain-amino-acid transaminase (EC 2.6.1.42). Genes: ilvE (Metbo_0098, F0T7C2)
  L-valine + 2-oxoglutarate = 3-methyl-2-oxobutanoate + L-glutamate [RHEA:24813]
  L-leucine + 2-oxoglutarate = 4-methyl-2-oxopentanoate + L-glutamate [RHEA:18321]
  L-isoleucine + 2-oxoglutarate = (S)-3-methyl-2-oxopentanoate + L-glutamate [RHEA:24801]
